# Teichoic acid biosynthesis - Peribacillus muralis
KEGG pathway bmur00552
Organism: Peribacillus muralis (Prokaryotes > Bacteria > Bacilli > Peribacillus)
Derived from the reference map by orthology, which does not show that the pathway is active here.
Class: Metabolism > Glycan biosynthesis and metabolism

[Reactions]
di-trans,poly-cis-Undecaprenyl diphosphate => di-trans,poly-cis-Undecaprenyl phosphate. di-trans,poly-cis-Undecaprenyl diphosphate + H2O <=> di-trans,poly-cis-Undecaprenyl phosphate + Orthophosphate (R05627, EC 3.6.1.27). Catalysed by undecaprenyl-diphosphatase: ABE28_013045, ABE28_021280; undecaprenyl-diphosphatase: ABE28_005280, ABE28_017960, ABE28_019085.
UDP-N-acetyl-D-glucosamine + di-trans,poly-cis-Undecaprenyl phosphate => N-Acetyl-alpha-D-glucosaminyl-diphospho-ditrans,octacis-undecaprenol. UDP-N-acetyl-D-glucosamine + di-trans,poly-cis-Undecaprenyl phosphate <=> N-Acetyl-alpha-D-glucosaminyl-diphospho-ditrans,octacis-undecaprenol + UMP (R12859, EC 2.7.8.33). Catalysed by UDP-GlcNAc:undecaprenyl-phosphate/decaprenyl-phosphate GlcNAc-1-phosphate transferase: ABE28_022510.
N-Acetyl-alpha-D-glucosaminyl-diphospho-ditrans,octacis-undecaprenol + UDP-N-acetyl-D-mannosamine => N-Acetyl-beta-D-mannosaminyl-(1->4)-N-acetyl-alpha-D-glucosaminyl-diphospho-ditrans,octacis-undecaprenol. UDP-N-acetyl-D-mannosamine + N-Acetyl-alpha-D-glucosaminyl-diphospho-ditrans,octacis-undecaprenol <=> N-Acetyl-beta-D-mannosaminyl-(1->4)-N-acetyl-alpha-D-glucosaminyl-diphospho-ditrans,octacis-undecaprenol + UDP (R06129, EC 2.4.1.187). Catalysed by N-acetylglucosaminyldiphosphoundecaprenol N-acetyl-beta-D-mannosaminyltransferase: ABE28_004625, ABE28_022520.
N-Acetyl-beta-D-mannosaminyl-(1->4)-N-acetyl-alpha-D-glucosaminyl-diphospho-ditrans,octacis-undecaprenol + CDP-glycerol => 4-O-[(2R)-1-Glycerophospho]-N-acetyl-beta-D-mannosaminyl-(1->4)-N-acetyl-alpha-D-glucosaminyl-diphospho-ditrans,octacis-undecaprenol. CDP-glycerol + N-Acetyl-beta-D-mannosaminyl-(1->4)-N-acetyl-alpha-D-glucosaminyl-diphospho-ditrans,octacis-undecaprenol <=> CMP + 4-O-[(2R)-1-Glycerophospho]-N-acetyl-beta-D-mannosaminyl-(1->4)-N-acetyl-alpha-D-glucosaminyl-diphospho-ditrans,octacis-undecaprenol (R12860, EC 2.7.8.44). Catalysed by teichoic acid glycerol-phosphate primase: ABE28_022565.
CDP-glycerol + 4-O-[(2R)-1-Glycerophospho]-N-acetyl-beta-D-mannosaminyl-(1->4)-N-acetyl-alpha-D-glucosaminyl-diphospho-ditrans,octacis-undecaprenol => PolyGroP-WTA. n CDP-glycerol + 4-O-[(2R)-1-Glycerophospho]-N-acetyl-beta-D-mannosaminyl-(1->4)-N-acetyl-alpha-D-glucosaminyl-diphospho-ditrans,octacis-undecaprenol <=> n CMP + PolyGroP-WTA (R12861, EC 2.7.8.12). Catalysed by CDP-glycerol glycerophosphotransferase: ABE28_022550, ABE28_022555, ABE28_020205.
UDP-N-acetyl-alpha-D-glucosamine => UDP-2-acetamido-4-dehydro-2,6-dideoxyglucose. UDP-N-acetyl-alpha-D-glucosamine <=> UDP-2-acetamido-4-dehydro-2,6-dideoxyglucose + H2O (R10266, EC 4.2.1.135). Catalysed by UDP-N-acetylglucosamine 4,6-dehydratase: ABE28_016040.
UDP-D-glucose + 1,2-Diacyl-sn-glycerol => beta-Glc-DAG. UDP-D-glucose + 1,2-Diacyl-sn-glycerol <=> UDP + beta-Glc-DAG (R12898, EC 2.4.1.315). Catalysed by processive 1,2-diacylglycerol beta-glucosyltransferase: ABE28_004765.
UDP-D-glucose + beta-Glc-DAG => Glc2-DAG. UDP-D-glucose + beta-Glc-DAG <=> UDP + Glc2-DAG (R12899, EC 2.4.1.315). Catalysed by processive 1,2-diacylglycerol beta-glucosyltransferase: ABE28_004765.
Phosphatidylglycerol + Glc2-DAG => GroP-Glc2DAG. Phosphatidylglycerol + Glc2-DAG <=> 1,2-Diacyl-sn-glycerol + GroP-Glc2DAG (R12900, EC 2.7.8.20). Catalysed by lipoteichoic acid synthase: ABE28_021930, ABE28_022580.
Phosphatidylglycerol + GroP-Glc2DAG => Polyglycerolphosphate lipoteichoic acid. n Phosphatidylglycerol + GroP-Glc2DAG <=> n 1,2-Diacyl-sn-glycerol + Polyglycerolphosphate lipoteichoic acid (R12901). Catalysed by lipoteichoic acid synthase: ABE28_021930, ABE28_022580.
Phosphatidylglycerol + GroP-Gal-Glc-DAG => Polyglycerolphosphate lipoteichoic acid. n Phosphatidylglycerol + GroP-Gal-Glc-DAG <=> n 1,2-Diacyl-sn-glycerol + Polyglycerolphosphate lipoteichoic acid (R12813). Catalysed by lipoteichoic acid synthase: ABE28_021930, ABE28_022580.

[Other genes on the map]
ABE28_013170: hypothetical protein [K01005; EC 2.7.8.-]
ABE28_005295: LytR family transcriptional regulator [K01005; EC 2.7.8.-]
ABE28_022505: transcriptional regulator [K01005; EC 2.7.8.-]
ABE28_015840: LytR family transcriptional regulator [K01005; EC 2.7.8.-]
ABE28_022575: LytR family transcriptional regulator [K01005; EC 2.7.8.-]
